beta-Alanine metabolism - Microbulbifer celer
KEGG pathway mcel00410
Organism: Microbulbifer celer (Prokaryotes > Bacteria > other Gammaproteobacteria > Microbulbifer)
The steps and any description are KEGG's general ones. This genome's genes are matched to them by orthology.
Class: Metabolism > Metabolism of other amino acids

Reactions
Propanoyl-CoA <=> Propenoyl-CoA. Propanoyl-CoA + Oxygen <=> Propenoyl-CoA + Hydrogen peroxide (R12356, EC 1.3.3.6). Catalysed by acyl-CoA oxidase: LPW13_12355.
Propenoyl-CoA <=> 3-Hydroxypropionyl-CoA. 3-Hydroxypropionyl-CoA <=> Propenoyl-CoA + H2O (R03045, EC 4.2.1.17). Catalysed by 3-hydroxyacyl-CoA dehydrogenase / enoyl-CoA hydratase / 3-hydroxybutyryl-CoA epimerase / enoyl-CoA isomerase: fadB (LPW13_08505).
3-Oxopropanoate => Acetyl-CoA. 3-Oxopropanoate + CoA + NAD+ <=> Acetyl-CoA + CO2 + NADH + H+ (R00705, EC 1.2.1.18, 1.2.1.27). Catalysed by malonate-semialdehyde dehydrogenase (acetylating) / methylmalonate-semialdehyde dehydrogenase: LPW13_13905.
3-Oxopropanoate => Acetyl-CoA. 3-Oxopropanoate + CoA + NADP+ <=> Acetyl-CoA + CO2 + NADPH + H+ (R00706, EC 1.2.1.18). Catalysed by malonate-semialdehyde dehydrogenase (acetylating) / methylmalonate-semialdehyde dehydrogenase: LPW13_13905.
3-Oxopropanoate <=> beta-Alanine. L-Alanine + 3-Oxopropanoate <=> Pyruvate + beta-Alanine (R00907, EC 2.6.1.18). Catalysed by beta-alanine--pyruvate transaminase: LPW13_13900, LPW13_17375.
beta-Alanine => Pantothenate. ATP + (R)-Pantoate + beta-Alanine <=> AMP + Diphosphate + Pantothenate (R02473, EC 6.3.2.1). Catalysed by pantoate--beta-alanine ligase: panC (LPW13_17205).
L-Aspartate => beta-Alanine. L-Aspartate <=> beta-Alanine + CO2 (R00489, EC 4.1.1.11, 4.1.1.15). Catalysed by aspartate 1-decarboxylase: panD (LPW13_17210); glutamate decarboxylase: LPW13_13795.
3-Ureidopropionate <=> beta-Alanine. 3-Ureidopropionate + H2O <=> beta-Alanine + CO2 + Ammonia (R00905, EC 3.5.1.6). Catalysed by beta-ureidopropionase / N-carbamoyl-L-amino-acid hydrolase: LPW13_15545.
3-Aminopropanal => beta-Alanine. 3-Aminopropanal + NAD+ + H2O <=> beta-Alanine + NADH + H+ (R00904, EC 1.2.1.3). Catalysed by aldehyde dehydrogenase (NAD+): LPW13_04665.
4-Aminobutyraldehyde => 4-Aminobutanoate. 4-Aminobutyraldehyde + NAD+ + H2O <=> 4-Aminobutanoate + NADH + H+ (R02549, EC 1.2.1.3). Catalysed by aldehyde dehydrogenase (NAD+): LPW13_04665.

Compounds on the reference map, across all species
Acetyl-CoA; L-Aspartate; Malonyl-CoA; beta-Alanine; Propanoyl-CoA; Uracil; L-Histidine; 3-Oxopropanoate; Spermidine; 4-Aminobutanoate; Malonate; Carnosine; 5,6-Dihydrouracil; 4-Aminobutyraldehyde; Spermine; Propynoate; Pantothenate; Propenoyl-CoA; 1,3-Diaminopropane; 3-Hydroxypropanoate; N-Acetyl-beta-alanine; beta-Alanyl-N(pi)-methyl-L-histidine; beta-Alanyl-CoA; 3-Ureidopropionate; D-4'-Phosphopantothenate; Quinolinate; beta-Alanyl-L-arginine; beta-Alanyl-L-lysine; 3-Aminopropanal; 3-Hydroxypropionyl-CoA; beta-Nitropropanoate; 3-Aminopropiononitrile

Related pathways
Fatty acid biosynthesis; Pyrimidine metabolism; Alanine, aspartate and glutamate metabolism; Arginine and proline metabolism; Cyanoamino acid metabolism; Propanoate metabolism; Pantothenate and CoA biosynthesis
